L-valine biosynthesis in Prevotella koreensis

Class: Amino-acid biosynthesis. Proteins placed by automatic annotation (unreviewed entries).

Sub-pathway: L-valine from pyruvate
Step 4 of 4: branched-chain-amino-acid transaminase (EC 2.6.1.42). Genes: EHV08_11240 (A0A432LMY8)
  L-leucine + 2-oxoglutarate = 4-methyl-2-oxopentanoate + L-glutamate [RHEA:18321]
  L-valine + 2-oxoglutarate = 3-methyl-2-oxobutanoate + L-glutamate [RHEA:24813]
  L-isoleucine + 2-oxoglutarate = (S)-3-methyl-2-oxopentanoate + L-glutamate [RHEA:24801]
